RHO GTPases Activate ROCKs

Organism: Xenopus tropicalis
Source: Reactome R-XTR-5627117

Inferred computationally, by protein orthology, from the curated human pathway; names of forms and residue numbers follow that pathway's proteins.

References, PMID: 8617235, 8702756, 17151359, 8816443, 10652353, 11018042, 20803696, 8662509

Part of: RHO GTPase Effectors

Steps (the source gives no order; links and order are inferred where one step's product is used by another):

Step 1: ROCK1,2 bind ROCKi
Equation: ROCK1,ROCK2 + ROCKi => ROCK1,ROCK2:ROCKi
Location: cytosol
Where:
  ROCK1,ROCK2 = any of ROCK1, ROCK2
  ROCKi = any of ripasudil, netarsudil
  ripasudil = ripasudil [Guide to Pharmacology:10423]
  netarsudil = netarsudil [Guide to Pharmacology:9322]
  ROCK1,ROCK2:ROCKi = complex of ROCK1,ROCK2, ROCKi
References, PMID: 30007591, 25414122, 27072905
Leads to: step 2

Step 2: ROCK activation by RHO
Equation: ROCK1,ROCK2 [cytosol] + RHOA/B/C:GTP [plasma membrane] => Activated ROCK:RhoA/B/C:GTP [plasma membrane]
Negative regulators: ROCK1,ROCK2:ROCKi [cytosol]
Where:
  RHOA/B/C:GTP = complex of GTP, RHOA/B/C
  RHOA/B/C = any of RHOA, RHOB, RHOC
  Activated ROCK:RhoA/B/C:GTP = complex of ROCK1,ROCK2, RHOA/B/C:GTP
References, PMID: 8617235, 11294240, 8816443, 12778124, 11283606, 9920927, 15699075
Follows, from another pathway: VAV3 is a GEF for Rho/Rac family kinases (in GPVI-mediated activation cascade); Activation of Rho by LARG and PDZ-RhoGEF (in Sema4D induced cell migration and growth-cone collapse); GEFs activate RhoA,B,C (in G alpha (12/13) signalling events)

Members (5): rhoa, rhob, rhoc, rock1, rock2